A KEGG organism pathway
Organism: Aristaeella lactis (Prokaryotes > Bacteria > Clostridia > Aristaeella)
The steps and any description are KEGG's general ones. This genome's genes are matched to them by orthology.
Only part of this genome's gene assignments is listed here.

Reactions
Deamino-NAD+ => NAD+. ATP + Deamino-NAD+ + Ammonia <=> AMP + Diphosphate + NAD+ (R00189, EC 6.3.1.5). Catalysed by NAD+ synthase: nadE (JYE50_01345).
Nicotinate D-ribonucleotide <=> Nicotinate. Nicotinate D-ribonucleotide + Diphosphate + ADP + Orthophosphate <=> Nicotinate + 5-Phospho-alpha-D-ribose 1-diphosphate + ATP + H2O + H+ (R01724, EC 6.3.4.21). Catalysed by nicotinate phosphoribosyltransferase: pncB (JYE50_01350).
Nicotinate D-ribonucleotide => Nicotinate D-ribonucleoside. Nicotinate D-ribonucleotide + H2O <=> Nicotinate D-ribonucleoside + Orthophosphate (R03346, EC 3.1.3.5). Catalysed by 5'-nucleotidase: JYE50_01970; 5'-nucleotidase / UDP-sugar diphosphatase: JYE50_14130.
Nicotinate D-ribonucleoside <=> Nicotinate. Nicotinate D-ribonucleoside + Orthophosphate <=> Nicotinate + alpha-D-Ribose 1-phosphate + H+ (R02295, EC 2.4.2.1). Catalysed by purine-nucleoside phosphorylase: deoD (JYE50_04090).
Nicotinamide D-ribonucleotide => Nicotinamide-beta-riboside. Nicotinamide D-ribonucleotide + H2O <=> Nicotinamide-beta-riboside + Orthophosphate (R02323, EC 3.1.3.5). Catalysed by 5'-nucleotidase: JYE50_01970; 5'-nucleotidase / UDP-sugar diphosphatase: JYE50_14130.
Nicotinamide-beta-riboside <=> Nicotinamide. Nicotinamide-beta-riboside + Orthophosphate <=> Nicotinamide + alpha-D-Ribose 1-phosphate (R02294, EC 2.4.2.1). Catalysed by purine-nucleoside phosphorylase: deoD.

Name of this pathway: Nicotinate and nicotinamide metabolism - Aristaeella lactis
KEGG pathway alac00760
Class: Metabolism > Metabolism of cofactors and vitamins
